Inositol phosphate metabolism - Lelliottia amnigena
KEGG pathway laz00562
Organism: Lelliottia amnigena (Prokaryotes > Bacteria > Enterobacteria > Lelliottia)
Genes are placed on KEGG's reference pathway by orthology. The organism may not use every step.
Class: Metabolism > Carbohydrate metabolism

Reactions:
* 1D-myo-Inositol 3-phosphate => myo-Inositol. 1D-myo-Inositol 3-phosphate + H2O <=> myo-Inositol + Orthophosphate (R01187, EC 3.1.3.25). Catalysed by myo-inositol-1(or 4)-monophosphatase: A8A57_15645.
* Inositol 1-phosphate => myo-Inositol. Inositol 1-phosphate + H2O <=> myo-Inositol + Orthophosphate (R01185, EC 3.1.3.25). Catalysed by myo-inositol-1(or 4)-monophosphatase: A8A57_15645.
* Glycerone phosphate => D-Glyceraldehyde 3-phosphate. D-Glyceraldehyde 3-phosphate <=> Glycerone phosphate (R01015, EC 5.3.1.1). Catalysed by triosephosphate isomerase (TIM): A8A57_21125.
* myo-Inositol 4-phosphate => myo-Inositol. myo-Inositol 4-phosphate + H2O <=> myo-Inositol + Orthophosphate (R01186, EC 3.1.3.25). Catalysed by myo-inositol-1(or 4)-monophosphatase: A8A57_15645.
